Polypeptide chain elongation in Candidatus Ishikawaella capsulata Mpkobe

Class: Protein biosynthesis. Proteins placed by automatic annotation (unreviewed entries).

Other members. Genes: efp (ICMP_165, C5WCH0)
